Organism: Physcomitrium patens
Source: MapMan bin assignment (PLAZA 5.0)

Subgroup 1 (4):
LOC112273281 LOC112275898 LOC112286009 LOC112287898

Subgroup 2 (1):
- LOC112291313 (phospholipase D delta)

Subgroup 3 (1):
LOC112287898

Subgroup 4 (2):
LOC112289712 LOC112290552

MapMan bin: Lipid metabolism > lipid degradation > phospholipase activities > phospholipase D activities
Identifier: 5.7.2.4
Parent bin: Lipid metabolism > lipid degradation > phospholipase activities
Child terms with annotated genes: Lipid metabolism > lipid degradation > phospholipase activities > phospholipase D activities > phospholipase D (PLD-alpha) (4); Lipid metabolism > lipid degradation > phospholipase activities > phospholipase D activities > phospholipase D (PLD-delta) (1); Lipid metabolism > lipid degradation > phospholipase activities > phospholipase D activities > phospholipase D (PLD-epsilon) (1); Lipid metabolism > lipid degradation > phospholipase activities > phospholipase D activities > phospholipase D (PLD-zeta) (2)
